Organism: Parasteatoda tepidariorum. Proteins placed by automatic annotation (unreviewed entries).

Sub-pathway: isocitrate from oxaloacetate
Step 1 of 2: citrate synthase (unknown stereospecificity) (EC 2.3.3.16); citrate (Si)-synthase (EC 2.3.3.1). Genes: A0A2L2XYF7, A0A2L2Y442
  oxaloacetate + acetyl-CoA + H2O = citrate + CoA + H(+) [RHEA:16845]
Step 2 of 2: aconitate hydratase (EC 4.2.1.3). Genes: A0A2L2XVP6, A0A2L2XVQ4, A0A2L2Y4X3
  citrate = D-threo-isocitrate [RHEA:10336]

Not placed at a step:
Other members. Genes: A0A2L2Y0V8

Pathway: tricarboxylic acid cycle (carbohydrate metabolism) in Parasteatoda tepidariorum.
